Peptidoglycan degradation in Cedecea lapagei

Class: Cell wall degradation. Proteins placed by automatic annotation (unreviewed entries).

Member. Genes: mpaA (NCTC11466_01865, A0A3S4J2B8)
  L-alanyl-gamma-D-glutamyl-meso-2,6-diaminopimelate + H2O = L-alanyl-D-glutamate + meso-2,6-diaminopimelate [RHEA:28398]
